Riboflavin biosynthesis in Marinimicrobium koreense

Class: Cofactor biosynthesis. Proteins placed by automatic annotation (unreviewed entries).

Sub-pathway: 2-hydroxy-3-oxobutyl phosphate from D-ribulose 5-phosphate
Step 1 of 1: 3,4-dihydroxy-2-butanone-4-phosphate synthase (EC 4.1.99.12). Genes: ribB (EDC38_2612, A0A3N1NTU2)
  D-ribulose 5-phosphate = (2S)-2-hydroxy-3-oxobutyl phosphate + formate + H(+) [RHEA:18457]

Sub-pathway: 5-amino-6-(D-ribitylamino)uracil from GTP
Step 1 of 4: GTP cyclohydrolase II (EC 3.5.4.25). Genes: ribA (EDC38_2607, A0A3N1NI68)
  GTP + 4 H2O = 2,5-diamino-6-hydroxy-4-(5-phosphoribosylamino)-pyrimidine + formate + 2 phosphate + 3 H(+) [RHEA:23704]
Step 2 of 4: diaminohydroxyphosphoribosylaminopyrimidine deaminase (EC 3.5.4.26); 5-amino-6-(5-phosphoribosylamino)uracil reductase (EC 1.1.1.193). Genes: EDC38_2614 (A0A3N1NR74)
  2,5-diamino-6-hydroxy-4-(5-phosphoribosylamino)-pyrimidine + H2O + H(+) = 5-amino-6-(5-phospho-D-ribosylamino)uracil + NH4(+) [RHEA:21868]
  5-amino-6-(5-phospho-D-ribitylamino)uracil + NADP(+) = 5-amino-6-(5-phospho-D-ribosylamino)uracil + NADPH + H(+) [RHEA:17845]

Sub-pathway: riboflavin from 2-hydroxy-3-oxobutyl phosphate and 5-amino-6-(D-ribitylamino)uracil
Step 1 of 2: 6,7-dimethyl-8-ribityllumazine synthase (EC 2.5.1.78). Genes: ribH (EDC38_2611, A0A3N1P0I3)
  (2S)-2-hydroxy-3-oxobutyl phosphate + 5-amino-6-(D-ribitylamino)uracil = 6,7-dimethyl-8-(1-D-ribityl)lumazine + phosphate + 2 H2O + H(+) [RHEA:26152]
